Tetrahydrobiopterin biosynthesis in Pantherophis guttatus

Class: Cofactor biosynthesis. Proteins placed by automatic annotation (unreviewed entries).

Sub-pathway: tetrahydrobiopterin from 7,8-dihydroneopterin triphosphate
Step 1 of 3: 6-pyruvoyltetrahydropterin synthase (EC 4.2.3.12). Genes: PTS (A0A6P9CCV3), LOC117670167 (A0A6P9CDU7)
  7,8-dihydroneopterin 3'-triphosphate = 6-pyruvoyl-5,6,7,8-tetrahydropterin + triphosphate + H(+) [RHEA:22048]
